Organism: Paraburkholderia xenovorans LB400. Proteins placed by automatic annotation (unreviewed entries).

Sub-pathway: pyridoxine 5'-phosphate from D-erythrose 4-phosphate
Step 3 of 5: phosphoserine transaminase (EC 2.6.1.52). Genes: serC (Bxe_A0976, Q13VB8)
  4-(phosphooxy)-L-threonine + 2-oxoglutarate = (R)-3-hydroxy-2-oxo-4-phosphooxybutanoate + L-glutamate [RHEA:16573]
  O-phospho-L-serine + 2-oxoglutarate = 3-phosphooxypyruvate + L-glutamate [RHEA:14329]
Step 4 of 5: 4-hydroxythreonine-4-phosphate dehydrogenase (EC 1.1.1.262). Genes: pdxA (Bxe_A4022, Q145L2)
  4-(phosphooxy)-L-threonine + NAD(+) = 3-amino-2-oxopropyl phosphate + CO2 + NADH [RHEA:32275]
Step 5 of 5: pyridoxine 5'-phosphate synthase (EC 2.6.99.2). Genes: pdxJ (Bxe_A1088, Q13VN1)
  3-amino-2-oxopropyl phosphate + 1-deoxy-D-xylulose 5-phosphate = pyridoxine 5'-phosphate + phosphate + 2 H2O + H(+) [RHEA:15265]

Pathway: pyridoxine 5'-phosphate biosynthesis (cofactor biosynthesis) in Paraburkholderia xenovorans LB400.
